L-histidine degradation into L-glutamate in Mesotoga prima MesG1.Ag.4.2

Class: Amino-acid degradation. Proteins placed by automatic annotation (unreviewed entries).

Sub-pathway: N-formimidoyl-L-glutamate from L-histidine
Step 1 of 3: histidine ammonia-lyase (EC 4.3.1.3). Genes: Theba_0907 (I2F3W3)
  L-histidine = trans-urocanate + NH4(+) [RHEA:21232]
Step 2 of 3: urocanate hydratase (EC 4.2.1.49). Genes: Theba_0999 (I2F452)
  4-imidazolone-5-propanoate = trans-urocanate + H2O [RHEA:13101]
Step 3 of 3: imidazolonepropionase (EC 3.5.2.7). Genes: hutI (Theba_0353, I2F2C9)
  4-imidazolone-5-propanoate + H2O = N-formimidoyl-L-glutamate [RHEA:23660]

Not placed at a step:
Other members. Genes: Theba_0352 (I2F2C8)
